Lipid IV(A) biosynthesis in Devosia soli

Class: Glycolipid biosynthesis. Proteins placed by automatic annotation (unreviewed entries).

Sub-pathway: lipid IV(A) from (3R)-3-hydroxytetradecanoyl-[acyl-carrier-protein] and UDP-N-acetyl-alpha-D-glucosamine
Step 1 of 6: acyl-[acyl-carrier-protein]--UDP-N-acetylglucosamine O-acyltransferase (EC 2.3.1.129). Genes: lpxA (GGR20_000213, A0A7W6IJ52)
  a (3R)-hydroxyacyl-[ACP] + UDP-N-acetyl-alpha-D-glucosamine = a UDP-3-O-[(3R)-3-hydroxyacyl]-N-acetyl-alpha-D-glucosamine + holo-[ACP] [RHEA:67812]
Step 2 of 6: UDP-3-O-acyl-N-acetylglucosamine deacetylase (EC 3.5.1.108). Genes: lpxC (GGR20_001245, A0A7W6NAM1)
  a UDP-3-O-[(3R)-3-hydroxyacyl]-N-acetyl-alpha-D-glucosamine + H2O = a UDP-3-O-[(3R)-3-hydroxyacyl]-alpha-D-glucosamine + acetate [RHEA:67816]
